Oxidative phosphorylation - Salmo trutta (river trout)
KEGG pathway stru00190
Organism: Salmo trutta (river trout) (Eukaryotes > Animals > Fishes > other Teleostei)
Derived from the reference map by orthology, which does not show that the pathway is active here.
Class: Metabolism > Energy metabolism

[Reactions]
Succinate + Quinone => Fumarate + Hydroquinone. Quinone + Succinate <=> Hydroquinone + Fumarate (R02164, EC 1.3.5.1). Catalysed by succinate dehydrogenase (ubiquinone) cytochrome b560 subunit: 115157493, sdhc (115169310); succinate dehydrogenase (ubiquinone) membrane anchor subunit: 115206192.
Ubiquinone + NADH + H+ => Ubiquinol + NAD+. Ubiquinone + NADH + H+ + 4 H+ <=> Ubiquinol + NAD+ + 4 H+ (R11945, EC 7.1.1.2). Catalysed by NADH-ubiquinone oxidoreductase chain 1: ND1 (19099188); NADH-ubiquinone oxidoreductase chain 2: ND2 (19099176); NADH-ubiquinone oxidoreductase chain 3: ND3 (19099182); NADH-ubiquinone oxidoreductase chain 4: ND4 (19099184); NADH-ubiquinone oxidoreductase chain 4L: ND4L (19099183); NADH-ubiquinone oxidoreductase chain 5: ND5 (19099185); NADH-ubiquinone oxidoreductase chain 6: ND6 (19099186); NADH dehydrogenase (ubiquinone) Fe-S protein 1: 115179641; NADH dehydrogenase (ubiquinone) Fe-S protein 2: 115194938, ndufs2 (115198312); NADH dehydrogenase (ubiquinone) Fe-S protein 7: 115158119; NADH dehydrogenase (ubiquinone) Fe-S protein 8: 115191869, 115202156, 115205201; NADH dehydrogenase (ubiquinone) flavoprotein 1: 115189400; NADH dehydrogenase (ubiquinone) flavoprotein 2: ndufv2 (115157606).

[Other genes on the map]
115202928: cytochrome b-c1 complex subunit Rieske, mitochondrial-like [K00411; EC 7.1.1.8]
CYTB (19099187): cytochrome b [K00412]
115151119: ubiquinol-cytochrome c reductase cytochrome c1 subunit [K00413]
cyc1 (115208399): ubiquinol-cytochrome c reductase cytochrome c1 subunit [K00413]
115150809: cytochrome b-c1 complex subunit 1, mitochondrial-like isoform X1 [K00414]
115152902: cytochrome b-c1 complex subunit 2, mitochondrial [K00415]
uqcrc2b (115201408): cytochrome b-c1 complex subunit 2, mitochondrial [K00415]
115205227: cytochrome b-c1 complex subunit 2, mitochondrial-like [K00415]
115167462: cytochrome b-c1 complex subunit 8-like [K00418]
115149201: cytochrome b-c1 complex subunit 9-like [K00419]
115159386: cytochrome b-c1 complex subunit 9-like [K00419]
uqcr11 (115157407): ubiquinol-cytochrome c reductase subunit 10 [K00420]
115182575: potassium-transporting ATPase alpha chain 1-like [K01542; EC 7.2.2.19]
ATP8 (19099179): ATP synthase F0 subunit 8 [K02125]
ATP6 (19099180): ATP synthase F0 subunit 6 [K02126]
115155470: ATP synthase F(0) complex subunit C2, mitochondrial-like isoform X1 [K02128]
115160775: ATP synthase F(0) complex subunit C3, mitochondrial-like [K02128]
atp5mf (115188911): F-type H+-transporting ATPase subunit f [K02130]
115188912: F-type H+-transporting ATPase subunit f [K02130]
atp5f1a (115159871): F-type H+-transporting ATPase subunit alpha [K02132]
115164208: F-type H+-transporting ATPase subunit alpha [K02132]
115200436: F-type H+-transporting ATPase subunit alpha [K02132]
115179432: ATP synthase subunit beta, mitochondrial [K02133; EC 7.1.2.2]
115151812: F-type H+-transporting ATPase subunit delta [K02134]
atp5f1d (115158220): F-type H+-transporting ATPase subunit delta [K02134]
atp5f1e (115168330): F-type H+-transporting ATPase subunit epsilon [K02135]
115155800: ATP synthase subunit O, mitochondrial-like [K02137]
atp5pd (115171904): F-type H+-transporting ATPase subunit d [K02138]
115208289: F-type H+-transporting ATPase subunit d [K02138]
atp5mg (115154975): F-type H+-transporting ATPase subunit g [K02140]
115197234: F-type H+-transporting ATPase subunit g [K02140]
115157691: V-type H+-transporting ATPase subunit H [K02144]
atp6v1h (115170258): V-type H+-transporting ATPase subunit H [K02144]
atp6v1ab (115151433): V-type H+-transporting ATPase subunit A [K02145; EC 7.1.2.2]
115154796: V-type H+-transporting ATPase subunit A [K02145; EC 7.1.2.2]
115195476: V-type H+-transporting ATPase subunit A [K02145; EC 7.1.2.2]
115204399: V-type H+-transporting ATPase subunit A [K02145; EC 7.1.2.2]
115156669: V-type proton ATPase subunit d 1-like [K02146]
115181475: V-type proton ATPase subunit d 1-like [K02146]
atp6v0d1 (115203536): V-type proton ATPase subunit d 1 [K02146]
115153160: V-type H+-transporting ATPase subunit B [K02147]
115193839: V-type H+-transporting ATPase subunit B [K02147]
atp6v1b2 (115203920): V-type H+-transporting ATPase subunit B [K02147]
115176536: V-type H+-transporting ATPase subunit C [K02148]
115181208: V-type H+-transporting ATPase subunit C [K02148]
115159090: V-type H+-transporting ATPase subunit D [K02149]
115174611: V-type H+-transporting ATPase subunit D [K02149]
115180012: V-type H+-transporting ATPase subunit E [K02150]
115197429: V-type H+-transporting ATPase subunit E [K02150]
115198928: V-type H+-transporting ATPase subunit E [K02150]
115180644: V-type H+-transporting ATPase subunit F [K02151]
115198682: V-type H+-transporting ATPase subunit F [K02151]
115159717: V-type H+-transporting ATPase subunit G [K02152]
atp6v1g1 (115203955): V-type H+-transporting ATPase subunit G [K02152]
115168154: V-type H+-transporting ATPase subunit e [K02153]
atp6v0e2 (115178683): V-type H+-transporting ATPase subunit e [K02153]
115205637: V-type H+-transporting ATPase subunit e [K02153]
115148718: V-type proton ATPase 116 kDa subunit a-like [K02154]
115159435: V-type proton ATPase 116 kDa subunit a-like isoform X1 [K02154]
atp6v0a1 (115161297): V-type proton ATPase 116 kDa subunit a isoform X1 [K02154]
115164441: V-type proton ATPase 116 kDa subunit a-like [K02154]
115171120: V-type proton ATPase 116 kDa subunit a-like isoform X1 [K02154]
115173365: V-type proton ATPase 116 kDa subunit a-like isoform X1 [K02154]
115198047: V-type proton ATPase 116 kDa subunit a-like isoform X1 [K02154]
115200200: V-type proton ATPase 116 kDa subunit a-like [K02154]
tcirg1a (115202166): V-type proton ATPase 116 kDa subunit a-like [K02154]
115204198: V-type proton ATPase 116 kDa subunit a-like isoform X1 [K02154]
115205323: V-type proton ATPase 116 kDa subunit a-like [K02154]
atp6v0cb (115160022): V-type proton ATPase 16 kDa proteolipid subunit [K02155]
atp6v0ca (115170739): V-type proton ATPase 16 kDa proteolipid subunit [K02155]
115192105: V-type proton ATPase 16 kDa proteolipid subunit [K02155]
115200968: V-type proton ATPase 16 kDa proteolipid subunit [K02155]
COX1 (19099177): cytochrome c oxidase subunit I [K02256; EC 7.1.1.9]
cox10 (115201440): protoheme IX farnesyltransferase, mitochondrial [K02257; EC 2.5.1.141]
cox11 (115153492): cytochrome c oxidase assembly protein COX11, mitochondrial [K02258]
cox15 (115152987): heme A synthase COX15 [K02259; EC 1.17.99.9]
cox17 (115161096): cytochrome c oxidase copper chaperone [K02260]
COX2 (19099178): cytochrome c oxidase subunit II [K02261]
COX3 (19099181): cytochrome c oxidase subunit III [K02262]
115165993: cytochrome c oxidase subunit 4 isoform 2, mitochondrial-like [K02263]
115165994: cytochrome c oxidase subunit 4 isoform 2, mitochondrial-like [K02263]
115197693: cytochrome c oxidase subunit 5A, mitochondrial [K02264]
115159749: cytochrome c oxidase subunit 5b [K02265]
cox5b2 (115194019): cytochrome c oxidase subunit 5b [K02265]
cox5ba (115203916): cytochrome c oxidase subunit 5b [K02265]
cox6c (115151091): cytochrome c oxidase subunit 6c [K02268]
115208425: cytochrome c oxidase subunit 6c [K02268]
115153085: cytochrome c oxidase subunit 7A-related protein, mitochondrial isoform X1 [K02270]
cox7a2l (115156935): cytochrome c oxidase subunit 7A2-like, mitochondrial [K02270]
115162481: cytochrome c oxidase subunit 7A2, mitochondrial [K02270]
115163077: cytochrome c oxidase subunit 7A2, mitochondrial-like isoform X1 [K02270]
115193923: cytochrome c oxidase subunit 7A-related protein, mitochondrial [K02270]
115194649: cytochrome c oxidase subunit 7A2, mitochondrial [K02270]
cox7b (115148809): cytochrome c oxidase subunit 7b [K02271]
115154278: cytochrome c oxidase subunit 7b [K02271]
115154827: cytochrome c oxidase subunit 8 [K02273]
si:dkey-85n7.8 (115174643): cytochrome c oxidase subunit 8 [K02273]
cox8b (115197606): cytochrome c oxidase subunit 8 [K02273]
cox8a (115204441): cytochrome c oxidase subunit 8 [K02273]
atp6v0b (115157006): V-type proton ATPase 21 kDa proteolipid subunit [K03661]
115157007: V-type proton ATPase 21 kDa proteolipid subunit-like [K03661]
115157008: V-type proton ATPase 21 kDa proteolipid subunit-like [K03661]
115157742: V-type proton ATPase 21 kDa proteolipid subunit-like [K03661]
115169764: V-type proton ATPase 21 kDa proteolipid subunit [K03661]
atp6ap1a (115165237): V-type proton ATPase subunit S1-like isoform X1 [K03662]
115165583: V-type proton ATPase subunit S1-like [K03662]
115167926: V-type proton ATPase subunit S1-like [K03662]
115168752: V-type proton ATPase subunit S1-like [K03662]
ndufs4 (115200638): NADH dehydrogenase (ubiquinone) Fe-S protein 4 [K03937]
ndufs6 (115173822): NADH dehydrogenase (ubiquinone) Fe-S protein 6 [K03939]
115175641: NADH dehydrogenase (ubiquinone) Fe-S protein 6 [K03939]
ndufv3 (115161359): NADH dehydrogenase (ubiquinone) flavoprotein 3 [K03944]
ndufa1 (115170022): NADH dehydrogenase (ubiquinone) 1 alpha subcomplex subunit 1 [K03945]
115205062: NADH dehydrogenase (ubiquinone) 1 alpha subcomplex subunit 1 [K03945]
115154881: NADH dehydrogenase (ubiquinone) 1 alpha subcomplex subunit 2 [K03946]
ndufa2 (115204503): NADH dehydrogenase (ubiquinone) 1 alpha subcomplex subunit 2 [K03946]
115177118: NADH dehydrogenase [ubiquinone] 1 alpha subcomplex subunit 3-like [K03947]
115189105: NADH dehydrogenase [ubiquinone] 1 alpha subcomplex subunit 3-like [K03947]
115166201: NADH dehydrogenase [ubiquinone] 1 alpha subcomplex subunit 4-like 2 [K03948]
115203929: cytochrome c oxidase subunit NDUFA4-like [K03948]
115207345: cytochrome c oxidase subunit NDUFA4-like [K03948]
ndufa6 (115171325): NADH dehydrogenase [ubiquinone] 1 alpha subcomplex subunit 6-like [K03950]
115151707: NADH dehydrogenase (ubiquinone) 1 alpha subcomplex subunit 7 [K03951]
ndufa7 (115158123): NADH dehydrogenase (ubiquinone) 1 alpha subcomplex subunit 7 [K03951]
115149401: NADH dehydrogenase (ubiquinone) 1 alpha subcomplex subunit 8 [K03952]
ndufa8 (115159148): NADH dehydrogenase (ubiquinone) 1 alpha subcomplex subunit 8 [K03952]
ndufab1b (115186226): NADH dehydrogenase (ubiquinone) 1 alpha/beta subcomplex 1, acyl-carrier protein [K03955]
ndufb2 (115180215): NADH dehydrogenase (ubiquinone) 1 beta subcomplex subunit 2 [K03958]
115198999: NADH dehydrogenase (ubiquinone) 1 beta subcomplex subunit 2 [K03958]
ndufb3 (115157682): NADH dehydrogenase (ubiquinone) 1 beta subcomplex subunit 3 [K03959]
115151524: NADH dehydrogenase (ubiquinone) 1 beta subcomplex subunit 5 [K03961]
ndufb8 (115152748): NADH dehydrogenase (ubiquinone) 1 beta subcomplex subunit 8 [K03964]
ndufb9 (115173590): NADH dehydrogenase (ubiquinone) 1 beta subcomplex subunit 9 [K03965]
115171712: NADH dehydrogenase [ubiquinone] 1 beta subcomplex subunit 10-like [K03966]
115205881: NADH dehydrogenase [ubiquinone] 1 beta subcomplex subunit 10 [K03966]
ndufc1 (115205237): NADH dehydrogenase (ubiquinone) 1 subunit C1 [K03967]
ndufc2 (115163851): NADH dehydrogenase (ubiquinone) 1 subunit C2 [K03968]
115155485: cytochrome c [K08738]
115160790: cytochrome c [K08738]
115173932: cytochrome c [K08738]
115179380: cytochrome c [K08738]
115184050: phospholysine phosphohistidine inorganic pyrophosphate phosphatase [K11725; EC 3.6.1.1, 3.1.3.-]
lhpp (115184053): phospholysine phosphohistidine inorganic pyrophosphate phosphatase [K11725; EC 3.6.1.1, 3.1.3.-]

[Modules complete in this genome]
NADH:ubiquinone oxidoreductase, mitochondria (M00142)
NADH dehydrogenase (ubiquinone) Fe-S protein/flavoprotein complex, mitochondria (M00143)
Cytochrome bc1 complex respiratory unit (M00151)
V-type ATPase, eukaryotes (M00160)
